# Amino acid metabolism > biosynthesis > pyruvate family > alanine > alanine aminotransferase

Organism: Chara braunii
Source: MapMan bin assignment (PLAZA 5.0)

Genes assigned to this bin (1):
- CBR_g8420

Identifier: 4.1.3.1.1
Parent bin: Amino acid metabolism > biosynthesis > pyruvate family > alanine
